Tyrosine Biosynthesis (PW299602)

Organism: Sutterella parvirubra YIT 11816
Category: Metabolic
Propagated by homology from PW000806

Description:
Tyrosine is one of the amino acid used in protein synthesis. The tyrosine biosynthesis pathways is connected with the chorismate biosynthesis pathway. Chorismate biosynthesis produce the chorismate, which can further be converted to prephenate by T-protein. Combined with cofactor, NAD, prephenate has been further converted to 4-Hydroxyphenylpyruvic acid by T-protein with generated NADH and carbon dioxide. Tyrosine aminotransferase catalyzes 4-Hydroxyphenylpyruvic acid to tyrosine, and also converts glutamic acid to oxoglutaric acid. Tyrosine will be further catalyzed into various molecules such as 2-iminoacetate, p-Cresol, 5'Deoxyadenosine and L-Methionine; or it will be exported from cell via the lysine exporter.

Genes in the diagram:
HMPREF9440_00234

Compounds and other labels in the diagram:
2-iminoacetate; 4-Hydroxyphenylpyruvic acid; 5'-Deoxyadenosine; Carbon dioxide; Chorismate; Hydrogen Ion; L-Glutamic acid; L-Methionine; L-Tyrosine; NAD; NADH; NADP; NADPH; O-Phosphotyrosine; Oxoglutaric acid; p-Cresol; Phosphate; Prephenate; Protein; S-Adenosylmethionine; Water